Pathway: Dioxin degradation - Caenibius tardaugens
KEGG pathway ntd00621
Organism: Caenibius tardaugens (Prokaryotes > Bacteria > Alphaproteobacteria > Caenibius)
Genes are placed on KEGG's reference pathway by orthology. The organism may not use every step.
Class: Metabolism > Xenobiotics biodegradation and metabolism

[Reactions]
* 2-Hydroxy-2,4-pentadienoate => 4-Hydroxy-2-oxopentanoate. 2-Hydroxy-2,4-pentadienoate + H2O <=> 4-Hydroxy-2-oxopentanoate (R02601, EC 4.2.1.80). Catalysed by 2-oxopent-4-enoate/cis-2-oxohex-4-enoate hydratase: EGO55_13680.
* 4-Hydroxy-2-oxopentanoate => Pyruvate + Acetaldehyde. Acetaldehyde + Pyruvate <=> 4-Hydroxy-2-oxopentanoate (R00750, EC 4.1.3.39). Catalysed by 4-hydroxy 2-oxovalerate aldolase: dmpG (EGO55_02910), dmpG (EGO55_13670).
* Acetaldehyde => Acetyl-CoA. Acetaldehyde + CoA + NAD+ <=> Acetyl-CoA + NADH + H+ (R00228, EC 1.2.1.10). Catalysed by acetaldehyde dehydrogenase: EGO55_02915, EGO55_13675.
